Organism: Targowskia paracuniculus. Proteins placed by automatic annotation (unreviewed entries).

Sub-pathway: CMP-3-deoxy-D-manno-octulosonate from 3-deoxy-D-manno-octulosonate and CTP
Step 1 of 1: 3-deoxy-manno-octulosonate cytidylyltransferase (EC 2.7.7.38). Genes: kdsB (B0187_00200, A0A1T0AWC8)
  3-deoxy-alpha-D-manno-oct-2-ulosonate + CTP = CMP-3-deoxy-beta-D-manno-octulosonate + diphosphate [RHEA:23448]

Pathway: CMP-3-deoxy-D-manno-octulosonate biosynthesis (nucleotide-sugar biosynthesis) in Targowskia paracuniculus.
